Organism: Oropetium thomaeum
Source: MapMan bin assignment (PLAZA 5.0)

Genes assigned to this bin (1):
- Ot_Chr3_g18018

MapMan bin: Coenzyme metabolism > chlorophyll metabolism > chlorophyll biosynthesis > Mg-protoporphyrin IX monomethylester cyclase complex > catalytic component CRD1
Identifier: 7.13.1.3.1
Parent bin: Coenzyme metabolism > chlorophyll metabolism > chlorophyll biosynthesis > Mg-protoporphyrin IX monomethylester cyclase complex
